Regulon: RrC3704_p3 targets
Species: Raphanus raphanistrum
Database: PlantRegMap
Method: promoter scan with the factor's binding motif, no further support

Genes with the motif in their promoter (839):
RrC1001_p4, RrC1001_p5, RrC10033_p2, RrC1007_p1, RrC10161_p1, RrC10237_p1, RrC10274_p1, RrC10292_p1, RrC10325_p1, RrC1034_p1, RrC10366_p1, RrC10386_p1, RrC10460_p1, RrC10585_p2, RrC10591_p1, RrC1062_p1, RrC10639_p1, RrC1064_p1, RrC10666_p1, RrC10684_p2, RrC10725_p2, RrC1072_p2, RrC1078_p1, RrC10953_p1, RrC1095_p8,
RrC1099_p2, RrC11028_p1, RrC11038_p1, RrC1103_p1, RrC11066_p1, RrC11118_p3, RrC1117_p5, RrC11181_p2, RrC1118_p3, RrC1118_p4, RrC11193_p1, RrC1131_p3, RrC11349_p2, RrC11410_p1, RrC1146_p3, RrC1149_p1, RrC1149_p2, RrC1150_p3, RrC11515_p1, RrC11546_p1, RrC1155_p6, RrC11576_p1, RrC115_p4, RrC11601_p1, RrC1160_p3,
RrC1165_p2, RrC11708_p2, RrC11834_p1, RrC11834_p2, RrC11872_p3, RrC11885_p1, RrC11895_p1, RrC11931_p1, RrC11935_p2, RrC1193_p4, RrC1197_p5, RrC11_p13, RrC11_p16, RrC11_p17, RrC12004_p1, RrC1211_p5, RrC1214_p6, RrC12185_p3, RrC1218_p2, RrC12199_p1, RrC121_p13, RrC12278_p1, RrC12294_p1, RrC12335_p1, RrC1233_p4,
RrC1239_p2, RrC1242_p1, RrC12438_p1, RrC12509_p2, RrC1253_p2, RrC12561_p1, RrC12570_p1, RrC12574_p1, RrC125_p5, RrC12650_p1, RrC12655_p1, RrC1268_p5, RrC12728_p1, RrC1284_p4, RrC12874_p1, RrC12897_p1, RrC12943_p1, RrC1297_p5, RrC1299_p3, RrC13014_p2, RrC1307_p5, RrC13124_p1, RrC13169_p1, RrC1317_p1, RrC13203_p1,
RrC1323_p1, RrC13334_p1, RrC13346_p1, RrC1339_p4, RrC133_p4, RrC1347_p2, RrC1348_p1, RrC13544_p2, RrC1357_p2, RrC13581_p1, RrC13588_p1, RrC1360_p4, RrC13619_p1, RrC13675_p1, RrC13711_p1, RrC13752_p1, RrC13756_p1, RrC13815_p1, RrC1381_p2, RrC13831_p1, RrC13853_p1, RrC13913_p2, RrC13916_p2, RrC13934_p1, RrC13940_p1,
RrC13959_p1, RrC14004_p1, RrC14037_p1, RrC1407_p2, RrC1409_p1, RrC1420_p3, RrC14353_p1, RrC144_p4, RrC144_p9, RrC14505_p1, RrC14514_p1, RrC1455_p3, RrC14655_p1, RrC14683_p2, RrC1468_p5, RrC1469_p3, RrC14817_p2, RrC1481_p1, RrC14829_p1, RrC1482_p1, RrC1484_p4, RrC14958_p1, RrC15085_p1, RrC1525_p6, RrC1526_p3,
RrC15304_p1, RrC15325_p1, RrC1532_p3, RrC1534_p3, RrC1536_p2, RrC15551_p1, RrC15601_p1, RrC1569_p1, RrC1569_p2, RrC15718_p1, RrC15743_p2, RrC1577_p2, RrC1578_p1, RrC1579_p2, RrC15828_p1, RrC1590_p1, RrC15917_p1, RrC1609_p7, RrC1611_p2, RrC16121_p1, RrC16131_p2, RrC1615_p1, RrC16192_p1, RrC16254_p1, RrC16269_p3,
RrC16331_p1, RrC1638_p1, RrC1641_p2, RrC16491_p2, RrC164_p3, RrC1650_p2, RrC1653_p1, RrC1655_p2, RrC16560_p1, RrC16563_p1, RrC1658_p1, RrC1668_p5, RrC16701_p1, RrC16718_p1, RrC16746_p1, RrC1679_p2, RrC16808_p1, RrC16916_p1, RrC1693_p2, RrC169_p9, RrC16_p6, RrC17024_p2, RrC17065_p2, RrC17090_p1, RrC170_p6,
RrC17139_p2, RrC1717_p2, RrC1731_p3, RrC17374_p1, RrC17480_p2, RrC17719_p2, RrC1775_p1, RrC177_p11, RrC177_p3, RrC1780_p5, RrC17833_p2, RrC17866_p1, RrC179_p4, RrC17_p10, RrC180_p3, RrC18157_p1, RrC1821_p4, RrC1821_p5, RrC1831_p3, RrC1832_p5, RrC18331_p1, RrC18412_p1, RrC18413_p1, RrC18458_p2, RrC18488_p1,
RrC1852_p6, RrC1854_p4, RrC1855_p1, RrC18596_p1, RrC18695_p1, RrC186_p1, RrC18757_p1, RrC1877_p1, RrC1884_p3, RrC1887_p3, RrC1890_p3, RrC18931_p2, RrC18963_p1, RrC1905_p4, RrC1916_p3, RrC1919_p4, RrC19283_p1, RrC19290_p1, RrC192_p5, RrC1948_p3, RrC1950_p4, RrC1953_p1, RrC19621_p2, RrC19799_p1, RrC197_p4,
RrC1982_p2, RrC1987_p3, RrC19_p6, RrC2005_p2, RrC200_p8, RrC20109_p1, RrC2011_p6, RrC20195_p1, RrC2020_p3, RrC2030_p3, RrC2046_p3, RrC2052_p3, RrC205_p11, RrC20628_p1, RrC20628_p2, RrC20698_p1, RrC2072_p1, RrC2072_p2, RrC2074_p3, RrC20821_p1, RrC20895_p1, RrC20948_p1, RrC20_p15, RrC21110_p1, RrC21125_p1,
RrC2114_p5, RrC2124_p4, RrC21305_p1, RrC213_p8, RrC21486_p1, RrC2164_p1, RrC2168_p2, RrC21749_p1, RrC2184_p3, RrC2194_p1, RrC22060_p1, RrC22162_p1, RrC2219_p2, RrC2259_p3, RrC225_p5, RrC225_p6, RrC2273_p3, RrC2274_p1, RrC22894_p1, RrC22920_p1, RrC2292_p6, RrC23160_p1, RrC2318_p1, RrC2318_p4, RrC2329_p1,
RrC23441_p1, RrC23518_p1, RrC2354_p1, RrC23588_p1, RrC235_p5, RrC23673_p1, RrC2369_p2, RrC2369_p3, RrC2377_p5, RrC2387_p4, RrC2398_p2, RrC23994_p1, RrC23_p7, RrC23_p8, RrC2401_p3, RrC2404_p2, RrC2415_p2, RrC24173_p1, RrC2417_p1, RrC24405_p1, RrC24454_p1, RrC24469_p1, RrC2456_p4, RrC245_p2, RrC24654_p1,
RrC2468_p3, RrC24751_p1, RrC24757_p2, RrC24764_p1, RrC24854_p1, RrC24925_p1, RrC24961_p1, RrC2496_p1, RrC24979_p1, RrC24_p8, RrC25175_p1, RrC2519_p3, RrC25204_p1, RrC2546_p3, RrC2564_p1, RrC256_p2, RrC256_p7, RrC25746_p1, RrC2575_p3, RrC25_p10, RrC25_p13, RrC26051_p1, RrC26281_p1, RrC26344_p1, RrC26360_p1,
RrC26391_p1, RrC2647_p2, RrC2647_p3, RrC264_p3, RrC264_p6, RrC2651_p2, RrC26711_p1, RrC2672_p1, RrC2679_p2, RrC2690_p3, RrC2702_p2, RrC2706_p2, RrC27188_p1, RrC27273_p1, RrC2729_p5, RrC272_p8, RrC27367_p1, RrC27507_p1, RrC2755_p1, RrC2755_p4, RrC27681_p1, RrC2770_p4, RrC28084_p1, RrC2808_p1, RrC2818_p4,
RrC282_p5, RrC2830_p5, RrC28366_p1, RrC2850_p2, RrC2858_p3, RrC28652_p1, RrC2866_p1, RrC286_p10, RrC2873_p4, RrC28796_p1, RrC2883_p1, RrC2906_p4, RrC290_p4, RrC29108_p1, RrC291_p2, RrC2923_p2, RrC2935_p1, RrC2937_p3, RrC293_p4, RrC293_p5, RrC2953_p1, RrC2975_p2, RrC2978_p2, RrC299_p7, RrC2_p18,
RrC3013_p1, RrC3020_p2, RrC3027_p4, RrC30358_p1, RrC3041_p1, RrC304_p5, RrC30527_p1, RrC30642_p1, RrC3089_p1, RrC3097_p1, RrC30_p10, RrC3100_p6, RrC31039_p1, RrC3109_p1, RrC310_p5, RrC31158_p1, RrC3120_p1, RrC31425_p1, RrC3177_p5, RrC317_p3, RrC3181_p1, RrC319_p2, RrC3229_p2, RrC3242_p3, RrC3262_p3,
RrC3277_p1, RrC3289_p1, RrC3324_p1, RrC33306_p1, RrC3362_p3, RrC336_p6, RrC3370_p1, RrC3388_p2, RrC3390_p1, RrC3391_p4, RrC3395_p7, RrC3415_p2, RrC3419_p2, RrC34219_p1, RrC3422_p1, RrC3430_p5, RrC3454_p3, RrC345_p7, RrC3465_p1, RrC3483_p2, RrC34925_p1, RrC34_p3, RrC350_p7, RrC3515_p3, RrC3521_p1,
RrC35566_p1, RrC3561_p1, RrC3561_p4, RrC356_p6, RrC3586_p3, RrC3586_p4, RrC358_p6, RrC36118_p1, RrC36138_p1, RrC3622_p1, RrC3647_p2, RrC3655_p3, RrC3655_p6, RrC365_p1, RrC366_p3, RrC3673_p2, RrC3676_p2, RrC3778_p2, RrC377_p9, RrC37891_p1, RrC3796_p2, RrC3804_p4, RrC38336_p1, RrC3841_p3, RrC38436_p1,
RrC3846_p2, RrC3856_p2, RrC385_p7, RrC386_p4, RrC3885_p1, RrC3894_p1, RrC38_p5, RrC3916_p3, RrC391_p2, RrC39378_p1, RrC39382_p1, RrC393_p6, RrC3969_p1, RrC3970_p1, RrC397_p7, RrC3980_p2, RrC3982_p2, RrC3982_p4, RrC3983_p1, RrC3984_p3, RrC398_p2, RrC3991_p3, RrC3992_p1, RrC40018_p1, RrC40181_p1,
RrC401_p7, RrC40208_p1, RrC4023_p1, RrC4028_p2, RrC4032_p3, RrC4040_p1, RrC4045_p1, RrC405_p2, RrC4070_p2, RrC4093_p1, RrC4120_p1, RrC413_p11, RrC416_p3, RrC4195_p3, RrC4196_p2, RrC4199_p2, RrC419_p3, RrC42066_p1, RrC4209_p2, RrC420_p3, RrC421_p6, RrC4222_p3, RrC4229_p2, RrC4236_p3, RrC4254_p2,
RrC4256_p1, RrC4261_p3, RrC427_p4, RrC42898_p1, RrC428_p1, RrC4309_p4, RrC4324_p2, RrC432_p5, RrC43481_p1, RrC43520_p1, RrC435_p10, RrC436_p8, RrC43_p11, RrC43_p12, RrC4409_p1, RrC4411_p1, RrC44286_p1, RrC4433_p3, RrC445_p1, RrC4463_p2, RrC4465_p3, RrC44790_p1, RrC4497_p1, RrC45076_p1, RrC4523_p1,
RrC454_p3, RrC4555_p3, RrC4555_p4, RrC4575_p1, RrC4577_p4, RrC4579_p2, RrC459_p1, RrC460_p3, RrC46167_p1, RrC4618_p1, RrC461_p2, RrC4673_p2, RrC4676_p1, RrC471_p5, RrC4726_p2, RrC473_p4, RrC4765_p1, RrC4782_p4, RrC4787_p3, RrC4800_p2, RrC4804_p1, RrC4823_p1, RrC4836_p2, RrC4841_p2, RrC4846_p1,
RrC4856_p1, RrC4856_p2, RrC4885_p2, RrC4890_p1, RrC489_p2, RrC489_p3, RrC489_p6, RrC4922_p2, RrC4953_p3, RrC4992_p1, RrC4_p7, RrC5012_p1, RrC5013_p3, RrC5032_p1, RrC50616_p1, RrC506_p7, RrC508_p1, RrC508_p4, RrC5109_p1, RrC515_p2, RrC5160_p3, RrC5170_p1, RrC5172_p2, RrC5253_p2, RrC5253_p3,
RrC52557_p1, RrC5262_p2, RrC5289_p1, RrC531_p1, RrC5321_p2, RrC5344_p3, RrC5368_p2, RrC53936_p1, RrC5421_p2, RrC544_p2, RrC5454_p1, RrC546_p1, RrC5486_p3, RrC5518_p1, RrC553_p2, RrC5556_p2, RrC5558_p2, RrC556_p3, RrC5570_p1, RrC5572_p1, RrC5585_p1, RrC55_p6, RrC564_p1, RrC5660_p1, RrC568_p6,
RrC570_p2, RrC570_p5, RrC5717_p2, RrC574_p3, RrC576_p3, RrC576_p5, RrC5777_p1, RrC5797_p2, RrC5814_p1, RrC5822_p1, RrC5865_p1, RrC5868_p2, RrC5949_p1, RrC5952_p2, RrC597_p1, RrC5999_p1, RrC59_p4, RrC6005_p2, RrC601_p4, RrC6079_p1, RrC610_p3, RrC6110_p3, RrC6114_p2, RrC6126_p1, RrC6137_p3,
RrC6175_p1, RrC617_p7, RrC6211_p1, RrC6226_p2, RrC6261_p3, RrC6272_p3, RrC6275_p1, RrC62_p6, RrC6353_p2, RrC635_p6, RrC6393_p1, RrC6405_p2, RrC6405_p3, RrC6422_p2, RrC642_p2, RrC642_p3, RrC643_p1, RrC644_p2, RrC6452_p2, RrC6478_p1, RrC6488_p1, RrC64_p2, RrC64_p3, RrC6506_p1, RrC6510_p1,
RrC6517_p1, RrC6520_p3, RrC6547_p2, RrC6565_p1, RrC660_p4, RrC6637_p2, RrC6677_p2, RrC6683_p2, RrC6722_p1, RrC674_p9, RrC6759_p2, RrC6770_p1, RrC6770_p2, RrC677_p3, RrC6805_p1, RrC6816_p1, RrC6816_p2, RrC6817_p1, RrC6825_p2, RrC683_p2, RrC6873_p3, RrC6882_p1, RrC689_p2, RrC68_p10, RrC6909_p2,
RrC6933_p3, RrC6938_p2, RrC6_p2, RrC7051_p2, RrC7058_p1, RrC7066_p1, RrC708_p1, RrC7100_p2, RrC710_p1, RrC7172_p1, RrC7179_p2, RrC7217_p1, RrC724_p6, RrC7265_p3, RrC7272_p2, RrC7303_p4, RrC7304_p3, RrC7317_p1, RrC7324_p2, RrC7326_p1, RrC736_p2, RrC7378_p1, RrC738_p1, RrC7398_p1, RrC73_p3,
RrC7415_p1, RrC742_p7, RrC7433_p3, RrC743_p4, RrC7463_p5, RrC7476_p3, RrC7483_p1, RrC754_p4, RrC7595_p4, RrC760_p2, RrC7614_p2, RrC7615_p2, RrC761_p7, RrC7654_p2, RrC7665_p2, RrC767_p3, RrC7702_p1, RrC770_p2, RrC7715_p1, RrC7732_p1, RrC7743_p1, RrC7796_p3, RrC7808_p2, RrC791_p7, RrC792_p4,
RrC7939_p2, RrC7962_p1, RrC796_p3, RrC797_p1, RrC7_p14, RrC7_p4, RrC7_p6, RrC8036_p4, RrC806_p3, RrC806_p4, RrC8087_p1, RrC814_p6, RrC816_p1, RrC8190_p2, RrC8204_p2, RrC8213_p2, RrC8220_p1, RrC8221_p2, RrC823_p9, RrC829_p5, RrC82_p11, RrC82_p12, RrC832_p10, RrC833_p3, RrC8351_p2,
RrC8367_p2, RrC8416_p1, RrC842_p7, RrC844_p2, RrC8474_p1, RrC849_p2, RrC850_p4, RrC8521_p2, RrC8553_p1, RrC8696_p1, RrC8703_p1, RrC8731_p3, RrC874_p3, RrC8803_p1, RrC881_p2, RrC8840_p1, RrC8841_p1, RrC891_p2, RrC891_p3, RrC8937_p1, RrC8980_p2, RrC901_p4, RrC9083_p1, RrC90_p6, RrC910_p3,
RrC91_p4, RrC9201_p4, RrC922_p1, RrC9249_p2, RrC9249_p3, RrC932_p6, RrC9374_p1, RrC9379_p1, RrC937_p9, RrC9409_p1, RrC941_p5, RrC9424_p1, RrC9425_p2, RrC942_p1, RrC9462_p2, RrC9516_p2, RrC952_p3, RrC9570_p2, RrC9575_p2, RrC9582_p1, RrC9633_p2, RrC965_p5, RrC9661_p1, RrC968_p7, RrC970_p3,
RrC9710_p1, RrC977_p5, RrC97_p11, RrC9826_p2, RrC9854_p1, RrC9869_p1, RrC987_p3, RrC9916_p2, RrC991_p4, RrC9925_p1, RrC9956_p1, RrC995_p4, RrC9979_p1, RrC9_p10
